# Multi-process regulation > TOR (Target Of Rapamycin) signalling > TOR kinase substrates > TOR-dependent ribosomal protein S6 kinase (S6K)

Organism: Punica granatum
Source: MapMan bin assignment (PLAZA 5.0)

Genes assigned to this bin (2):
- PGR083G1874
- PGR031G0693

Identifier: 27.10.2.1
Parent bin: Multi-process regulation > TOR (Target Of Rapamycin) signalling > TOR kinase substrates
